Organism: Diversispora epigaea. Proteins placed by automatic annotation (unreviewed entries).

Sub-pathway: alpha-D-mannose 1-phosphate from D-fructose 6-phosphate
Step 2 of 2: phosphomannomutase (EC 5.4.2.8). Genes: Glove_9g67 (A0A397JQ40)
  alpha-D-mannose 1-phosphate = D-mannose 6-phosphate [RHEA:11140]

Sub-pathway: GDP-alpha-D-mannose from alpha-D-mannose 1-phosphate (GTP route)
Step 1 of 1: mannose-1-phosphate guanylyltransferase (EC 2.7.7.13). Genes: Glove_192g12 (A0A397ISR6)
  alpha-D-mannose 1-phosphate + GTP + H(+) = GDP-alpha-D-mannose + diphosphate [RHEA:15229]

Pathway: GDP-alpha-D-mannose biosynthesis (nucleotide-sugar biosynthesis) in Diversispora epigaea.
